Glycine biosynthesis in Haloarcula limicola

Class: Amino-acid biosynthesis. Proteins placed by automatic annotation (unreviewed entries).

Sub-pathway: glycine from L-serine
Step 1 of 1: glycine hydroxymethyltransferase (EC 2.1.2.1). Genes: glyA (KTS45_00960, A0A8J7Y6X2)
  (6R)-5,10-methylene-5,6,7,8-tetrahydrofolate + glycine + H2O = (6S)-5,6,7,8-tetrahydrofolate + L-serine [RHEA:15481]
